Xam_void_CSM_workspace (davidoctaviobotero/Xpm_metabolic_model): Glycerophospholipid metabolism
Organism: Xanthomonas phaseoli pv. manihotis str. CIO151
20 reactions and 13 genes.
The model file names no subsystems; reactions are grouped by the subsystem or pathway that their identifiers have in BiGG, VMH, KEGG or MetaCyc, so a group may be only a fragment of its pathway.

- Diphosphate + CDP-1,2-dihexadecanoylglycerol <-> H+ + 1,2-dihexadecanoyl-sn-glycerol 3-phosphate + CTP C9H12N3O14P3 in the cytosol. CDP-diacylglycerol synthetase (n-C16:0) (EC 2.7.7.41), encoded by 1185660.4.peg.1658 or 1185660.4.peg.503.
- Diphosphate + CDP-1,2-dioctadecanoylglycerol <-> H+ + 1,2-dioctadecanoyl-sn-glycerol 3-phosphate + CTP C9H12N3O14P3 in the cytosol. CDP-diacylglycerol synthetase (n-C18:0) (EC 2.7.7.41), encoded by 1185660.4.peg.1658 or 1185660.4.peg.503.
- 1-hexadecanoyl-sn-glycerol 3-phosphate + Hexadecanoate (n-C16:0) <-> H2O + 1,2-dihexadecanoyl-sn-glycerol 3-phosphate in the cytosol. Phospholipase A2 (phosphatidate, n-C16:0) (EC 3.1.1.4), encoded by 1185660.4.peg.1329.
- H+ + NADH + Dihydroxyacetone phosphate <-> NAD+ + Glycerol 3-phosphate in the cytosol. Glycerol-3-phosphate dehydrogenase (NAD) (EC 1.1.1.8, 1.1.1.94), encoded by 1185660.4.peg.202 or 1185660.4.peg.202.
- H+ + Glycerol + Glycerol 3-phosphate <-> H2O + Glycerophosphoglycerol in the cytosol. Glycerophosphodiester phosphodiesterase (Glycerophosphoglycerol) (EC 3.1.4.46), encoded by 1185660.4.peg.1164 or 1185660.4.peg.78.
- H+ + Tetradecanoate (n-C14:0) + Glycerol 3-phosphate <-> H2O + 1-tetradecanoyl-sn-glycerol 3-phosphate in the cytosol. Lysophospholipase L1 (2-acylglycerophosphotidate, n-C14:0) (EC 3.1.1.5), encoded by 1185660.4.peg.477.
- 1-tetradecanoyl-sn-glycerol 3-phosphate + Myristoyl-ACP (n-C14:0ACP) -> ACP + 1,2-ditetradecanoyl-sn-glycerol 3-phosphate in the cytosol. 1-tetradecanoyl-sn-glycerol 3-phosphate O-acyltransferase (n-C14:0) (EC 2.3.1.51), encoded by 1185660.4.peg.487 or 1185660.4.peg.176 or 1185660.4.peg.502.
- H2O + 1,2-ditetradecanoyl-sn-glycerol 3-phosphate <-> Tetradecanoate (n-C14:0) + 2-tetradecanoyl-sn-glycerol 3-phosphate in the cytosol. Phospholipase A1 (phosphatidate, n-C14:0) (EC 3.1.1.32), encoded by 1185660.4.peg.1329.
- 2 H+ + Tetradecanoate (n-C14:0) + Glycerol 3-phosphate <-> H2O + 2-tetradecanoyl-sn-glycerol 3-phosphate in the cytosol. Lysophospholipase L2 (2-acylglycerophosphotidate, n-C14:0) (EC 3.1.1.5), encoded by 1185660.4.peg.477.
- H+ + 1-tetradecanoyl-sn-glycerol 3-phosphate + Tetradecanoate (n-C14:0) <-> H2O + 1,2-ditetradecanoyl-sn-glycerol 3-phosphate in the cytosol. Phospholipase A2 (phosphatidate, n-C14:0) (EC 3.1.1.4), encoded by 1185660.4.peg.1329.
- 2 H+ + Hexadecanoate (n-C16:0) + Glycerol 3-phosphate -> H2O + 1-hexadecanoyl-sn-glycerol 3-phosphate in the cytosol. Lysophospholipase L1 (2-acylglycerophosphotidate, n-C16:0) (EC 3.1.1.5), encoded by 1185660.4.peg.477.
- H+ + Octadecanoate (n-C18:0) + Glycerol 3-phosphate -> H2O + 2-octadecanoyl-sn-glycerol 3-phosphate in the cytosol. Lysophospholipase L2 (2-acylglycerophosphotidate, n-C18:0) (EC 3.1.1.5), encoded by 1185660.4.peg.477.
- H+ + Octadecanoate (n-C18:0) + 2-octadecanoyl-sn-glycerol 3-phosphate -> H2O + 1,2-dioctadecanoyl-sn-glycerol 3-phosphate in the cytosol. Phospholipase A1 (phosphatidate, n-C18:0) (EC 3.1.1.32), encoded by 1185660.4.peg.1329.
- H2O + Sn-Glycero-3-phosphoethanolamine -> H+ + Ethanolamine + Glycerol 3-phosphate in the cytosol. Glycerophosphodiester phosphodiesterase (Glycerophosphoethanolamine) (EC 3.1.4.2, 3.1.4.46), encoded by 1185660.4.peg.78 or 1185660.4.peg.1164.
- H+ + Hexadecanoate (n-C16:0) + Sn-Glycero-3-phosphoethanolamine <-> H2O + 2-Acyl-sn-glycero-3-phosphoethanolamine (n-C16:0) in the cytosol. Lysophospholipase L2 (2-acylglycerophosphoethanolamine, n-C16:0) (EC 3.1.1.5), encoded by 1185660.4.peg.477.
- H+ + Octadecanoate (n-C18:0) + Sn-Glycero-3-phosphoethanolamine <-> H2O + 2-Acyl-sn-glycero-3-phosphoethanolamine (n-C18:0) in the cytosol. Lysophospholipase L2 (2-acylglycerophosphoethanolamine, n-C18:0) (EC 3.1.1.5), encoded by 1185660.4.peg.477.
- CO2 + Phosphatidylethanolamine (dihexadecanoyl, n-C16:0) <-> H+ + Phosphatidylserine (dihexadecanoyl, n-C16:0) in the cytosol. Phosphatidylserine decarboxylase (n-C16:0) (EC 4.1.1.65), encoded by 1185660.4.peg.2635.
- CO2 + Phosphatidylethanolamine (dioctadecanoyl, n-C18:0) <-> H+ + Phosphatidylserine (dioctadecanoyl, n-C18:0) in the cytosol. Phosphatidylserine decarboxylase (n-C18:0) (EC 4.1.1.65), encoded by 1185660.4.peg.2635.
- L-Serine + CDP-1,2-dihexadecanoylglycerol -> H+ + CMP C9H12N3O8P + Phosphatidylserine (dihexadecanoyl, n-C16:0) in the cytosol. Phosphatidylserine syntase (n-C16:0) (EC 2.7.8.8), encoded by 1185660.4.peg.3482 or 1185660.4.peg.2356.
- L-Serine + CDP-1,2-dioctadecanoylglycerol -> H+ + CMP C9H12N3O8P + Phosphatidylserine (dioctadecanoyl, n-C18:0) in the cytosol. Phosphatidylserine syntase (n-C18:0) (EC 2.7.8.8), encoded by 1185660.4.peg.2356 or 1185660.4.peg.3482.